Organism: Rozella allomycis CSF55. Proteins placed by automatic annotation (unreviewed entries).

Sub-pathway: L-glutamate from L-proline
Step 2 of 2: L-glutamate gamma-semialdehyde dehydrogenase (EC 1.2.1.88). Genes: O9G_003481 (A0A075AUX1)
  L-glutamate 5-semialdehyde + NAD(+) + H2O = L-glutamate + NADH + 2 H(+) [RHEA:30235]

Pathway: L-proline degradation into L-glutamate (amino-acid degradation) in Rozella allomycis CSF55.
